Organism: Capnocytophaga canimorsus Cc5. Proteins placed by automatic annotation (unreviewed entries).

Sub-pathway: CDP-diacylglycerol from sn-glycerol 3-phosphate
Step 3 of 3: phosphatidate cytidylyltransferase (EC 2.7.7.41). Genes: Ccan_07280 (F9YTI6)
  a 1,2-diacyl-sn-glycero-3-phosphate + CTP + H(+) = a CDP-1,2-diacyl-sn-glycerol + diphosphate [RHEA:16229]

Pathway: CDP-diacylglycerol biosynthesis (phospholipid metabolism) in Capnocytophaga canimorsus Cc5.
